Target: Mcf2l
Organism: Rattus norvegicus (translated from human by orthology)
Identifier: A0A8I5ZWU6

Regulation collected from pathway and interaction resources:
- A0A8I5Y5L2 activates Mcf2l [ACSN, BioGRID, HINT, HPRD; PMID 14701795, 7957046, 32203420]
- Signalling regulators without a cited paper, each activates Mcf2l: Ntf3, Ntrk3 [Wang]